Pentose phosphate pathway - Nonlabens tegetincola
KEGG pathway nsd00030
Organism: Nonlabens tegetincola (Prokaryotes > Bacteria > Bacteroidota > Nonlabens)
Derived from the reference map by orthology, which does not show that the pathway is active here.
Only part of this genome's gene assignments is listed here.
Class: Metabolism > Carbohydrate metabolism

[Reactions]
  D-Ribose 5-phosphate + D-Xylulose 5-phosphate <=> Sedoheptulose 7-phosphate + D-Glyceraldehyde 3-phosphate. Sedoheptulose 7-phosphate + D-Glyceraldehyde 3-phosphate <=> D-Ribose 5-phosphate + D-Xylulose 5-phosphate (R01641, EC 2.2.1.1). Catalysed by transketolase: BST91_06505, BST91_06510.
  D-Erythrose 4-phosphate + D-Xylulose 5-phosphate <=> D-Fructose 6-phosphate + D-Glyceraldehyde 3-phosphate. D-Fructose 6-phosphate + D-Glyceraldehyde 3-phosphate <=> D-Erythrose 4-phosphate + D-Xylulose 5-phosphate (R01067, EC 2.2.1.1). Catalysed by transketolase: BST91_06505, BST91_06510.
  D-Fructose 6-phosphate <=> alpha-D-Glucose 6-phosphate. alpha-D-Glucose 6-phosphate <=> D-Fructose 6-phosphate (R13199, EC 5.3.1.9). Catalysed by glucose-6-phosphate isomerase: BST91_12835.
  alpha-D-Glucose 6-phosphate <=> beta-D-Glucose 6-phosphate (R02739, EC 5.3.1.9). Catalysed by glucose-6-phosphate isomerase: BST91_12835.
  alpha-D-Glucose 6-phosphate <=> beta-D-Fructose 6-phosphate (R02740, EC 5.3.1.9). Catalysed by glucose-6-phosphate isomerase: BST91_12835.
  alpha-D-Ribose 1-phosphate <=> D-Ribose 5-phosphate (R01057, EC 5.4.2.2). Catalysed by phosphoglucomutase: BST91_02965.

[Modules complete in this genome]
  Pentose phosphate pathway, non-oxidative phase, fructose-6P => ribose-5P (M00007)
